MapMan bin: Protein homeostasis > ubiquitin-proteasome system > membrane-associated protein degradation > ER-associated protein degradation (ERAD) > delivery to proteasome > ubiquitin shuttling factor (RAD23)
Species: Lupinus albus
Database: MapMan bin assignment (PLAZA 5.0)
Identifier: 19.2.4.2.4.1
Parent bin: Protein homeostasis > ubiquitin-proteasome system > membrane-associated protein degradation > ER-associated protein degradation (ERAD) > delivery to proteasome

Genes assigned to this bin (8):
Lalb_Chr10g0091191, Lalb_Chr06g0166151, Lalb_Chr21g0308981, Lalb_Chr17g0342101, Lalb_Chr04g0257401, Lalb_Chr24g0392791, Lalb_Chr10g0099971, Lalb_Chr02g0146051
